L-lysine biosynthesis via DAP pathway in Cellulomonas gilvus ATCC 13127

Class: Amino-acid biosynthesis. Proteins placed by automatic annotation (unreviewed entries).

Sub-pathway: (S)-tetrahydrodipicolinate from L-aspartate
Step 1 of 4: aspartate kinase (EC 2.7.2.4). Genes: Celgi_2848 (F8A597)
  L-aspartate + ATP = 4-phospho-L-aspartate + ADP [RHEA:23776]
Step 2 of 4: aspartate-semialdehyde dehydrogenase (EC 1.2.1.11). Genes: asd (Celgi_2847, F8A596)
  L-aspartate 4-semialdehyde + phosphate + NADP(+) = 4-phospho-L-aspartate + NADPH + H(+) [RHEA:24284]
Step 3 of 4: 4-hydroxy-tetrahydrodipicolinate synthase (EC 4.3.3.7). Genes: dapA (Celgi_2059, F7ZZR7)
  L-aspartate 4-semialdehyde + pyruvate = (2S,4S)-4-hydroxy-2,3,4,5-tetrahydrodipicolinate + H2O + H(+) [RHEA:34171]
Step 4 of 4: 4-hydroxy-tetrahydrodipicolinate reductase (EC 1.17.1.8). Genes: dapB (Celgi_2067, F7ZZS5)
  (S)-2,3,4,5-tetrahydrodipicolinate + NAD(+) + H2O = (2S,4S)-4-hydroxy-2,3,4,5-tetrahydrodipicolinate + NADH + H(+) [RHEA:35323]
  (S)-2,3,4,5-tetrahydrodipicolinate + NADP(+) + H2O = (2S,4S)-4-hydroxy-2,3,4,5-tetrahydrodipicolinate + NADPH + H(+) [RHEA:35331]

Sub-pathway: LL-2,6-diaminopimelate from (S)-tetrahydrodipicolinate (succinylase route)
Step 1 of 3: 2,3,4,5-tetrahydropyridine-2,6-dicarboxylate N-succinyltransferase (EC 2.3.1.117). Genes: dapD (Celgi_0722, F7ZYX3)
  (S)-2,3,4,5-tetrahydrodipicolinate + succinyl-CoA + H2O = (S)-2-succinylamino-6-oxoheptanedioate + CoA [RHEA:17325]

Sub-pathway: DL-2,6-diaminopimelate from LL-2,6-diaminopimelate
Step 1 of 1: diaminopimelate epimerase (EC 5.1.1.7). Genes: dapF (Celgi_2029, F7ZZN7)
  (2S,6S)-2,6-diaminopimelate = meso-2,6-diaminopimelate [RHEA:15393]

Sub-pathway: L-lysine from DL-2,6-diaminopimelate
Step 1 of 1: diaminopimelate decarboxylase (EC 4.1.1.20). Genes: lysA (Celgi_2481, F8A2I7)
  meso-2,6-diaminopimelate + H(+) = L-lysine + CO2 [RHEA:15101]
